Organism: Lactuca sativa
Source: MapMan bin assignment (PLAZA 5.0)

Genes assigned to this bin (4):
Lsat_1_v5_gn_2_127741, Lsat_1_v5_gn_4_59940, Lsat_1_v5_gn_5_144820, Lsat_1_v5_gn_7_17541

MapMan bin: Protein homeostasis > ubiquitin-proteasome system > membrane-associated protein degradation > ER-associated protein degradation (ERAD) > substrate extraction > membrane protein retrotranslocase (DFM1)
Identifier: 19.2.4.2.2.2
Parent bin: Protein homeostasis > ubiquitin-proteasome system > membrane-associated protein degradation > ER-associated protein degradation (ERAD) > substrate extraction
